(R)-pantothenate biosynthesis in Qipengyuania flava

Class: Cofactor biosynthesis. Proteins placed by automatic annotation (unreviewed entries).

Sub-pathway: (R)-pantoate from 3-methyl-2-oxobutanoate
Step 1 of 2: 3-methyl-2-oxobutanoate hydroxymethyltransferase (EC 2.1.2.11). Genes: panB (EKJ_15800, A0A3T1CII5)
  (6R)-5,10-methylene-5,6,7,8-tetrahydrofolate + 3-methyl-2-oxobutanoate + H2O = 2-dehydropantoate + (6S)-5,6,7,8-tetrahydrofolate [RHEA:11824]

Sub-pathway: (R)-pantothenate from (R)-pantoate and beta-alanine
Step 1 of 1: pantoate--beta-alanine ligase (AMP-forming) (EC 6.3.2.1). Genes: panC (EKJ_02690, A0A3T1CEN7)
  (R)-pantoate + beta-alanine + ATP = (R)-pantothenate + AMP + diphosphate + H(+) [RHEA:10912]
